# Valine, leucine and isoleucine degradation - Subdoligranulum variabile
KEGG pathway svj00280
Organism: Subdoligranulum variabile (Prokaryotes > Bacteria > Clostridia > Subdoligranulum)
Derived from the reference map by orthology, which does not show that the pathway is active here.
Class: Metabolism > Amino acid metabolism

## Reactions
  L-Leucine <=> 4-Methyl-2-oxopentanoate. L-Leucine + 2-Oxoglutarate <=> 4-Methyl-2-oxopentanoate + L-Glutamate (R01090, EC 2.6.1.42). Catalysed by branched-chain amino acid aminotransferase: NQ490_04410.
  (S)-2-Methylbutanoyl-CoA => 2-Methylbut-2-enoyl-CoA. (S)-2-Methylbutanoyl-CoA + Acceptor <=> 2-Methylbut-2-enoyl-CoA + Reduced acceptor (R03172, EC 1.3.8.1). Catalysed by butyryl-CoA dehydrogenase: NQ490_10970.
  Acetyl-CoA <=> Acetoacetyl-CoA. 2 Acetyl-CoA <=> CoA + Acetoacetyl-CoA (R00238, EC 2.3.1.9). Catalysed by acetyl-CoA C-acetyltransferase: NQ490_10955.
  2-Methylpropanoyl-CoA => 2-Methylprop-2-enoyl-CoA. 2-Methylpropanoyl-CoA + Acceptor <=> 2-Methylprop-2-enoyl-CoA + Reduced acceptor (R02661, EC 1.3.8.1). Catalysed by butyryl-CoA dehydrogenase: NQ490_10970.
  (S)-Methylmalonate semialdehyde => Methylmalonate. (S)-Methylmalonate semialdehyde + NAD+ + H2O <=> Methylmalonate + NADH + H+ (R03869, EC 1.2.1.3). Catalysed by aldehyde dehydrogenase (NAD+): NQ490_04925.
  L-Valine <=> 3-Methyl-2-oxobutanoic acid. L-Valine + 2-Oxoglutarate <=> 3-Methyl-2-oxobutanoic acid + L-Glutamate (R01214, EC 2.6.1.42). Catalysed by branched-chain amino acid aminotransferase: NQ490_04410.
  L-Isoleucine <=> (S)-3-Methyl-2-oxopentanoic acid. L-Isoleucine + 2-Oxoglutarate <=> (S)-3-Methyl-2-oxopentanoic acid + L-Glutamate (R02199, EC 2.6.1.42). Catalysed by branched-chain amino acid aminotransferase: NQ490_04410.
